A KEGG organism pathway
Organism: Virgibacillus pantothenticus (Prokaryotes > Bacteria > Bacilli > Virgibacillus)
The steps and any description are KEGG's general ones. This genome's genes are matched to them by orthology.

## Interactions and regulation (reference wiring, genes placed by orthology)
KBP50_06100 [iscS]/KBP50_07390 [iscS]/KBP50_15955 [iscS] activates KBP50_15605 [TST].
KBP50_06100 [iscS]/KBP50_07390 [iscS]/KBP50_15955 [iscS] activates KBP50_17000 [tusA].
moaD binds KBP50_06930 [moeB].
moaD activates KBP50_06945 [MOCS2B].
KBP50_06100 [iscS]/KBP50_07390 [iscS]/KBP50_15955 [iscS] activates KBP50_06930 [moeB].
KBP50_06100 [iscS]/KBP50_07390 [iscS]/KBP50_15955 [iscS] activates thiI.
thiI binds KBP50_13580 [thiF].
thiS activates KBP50_13580 [thiF].

## Genes
KBP50_06100: cysteine desulfurase [K04487; EC 2.8.1.7]
KBP50_07390: cysteine desulfurase [K04487; EC 2.8.1.7]
KBP50_15955: IscS subfamily cysteine desulfurase [K04487; EC 2.8.1.7]
KBP50_15605: sulfurtransferase [K01011; EC 2.8.1.1, 2.8.1.2]
KBP50_17000: sulfurtransferase TusA family protein [K04085; EC 2.8.1.-]
mnmA (KBP50_07395): tRNA 2-thiouridine(34) synthase MnmA [K00566; EC 2.8.1.13]
KBP50_06945: molybdenum cofactor biosynthesis protein MoaE [K03635; EC 2.8.1.12]
moaA (KBP50_02415): GTP 3',8-cyclase MoaA [K03639; EC 4.1.99.22]
moaA (KBP50_02480): GTP 3',8-cyclase MoaA [K03639; EC 4.1.99.22]
moaD (KBP50_02420): molybdopterin converting factor subunit 1 [K03636]
KBP50_06930: ThiF family adenylyltransferase [K21029; EC 2.7.7.80]
moaC (KBP50_02445): cyclic pyranopterin monophosphate synthase MoaC [K03637; EC 4.6.1.17]
KBP50_02430: molybdenum cofactor biosynthesis protein MoaB [K03638; EC 2.7.7.75]
thiI (KBP50_06105): tRNA 4-thiouridine(8) synthase ThiI [K03151; EC 2.8.1.4]
thiS (KBP50_13590): sulfur carrier protein ThiS [K03154]
KBP50_13580: ThiF family adenylyltransferase [K03148; EC 2.7.7.73]

The pathway described above: Sulfur relay system - Virgibacillus pantothenticus
KEGG pathway vpt04122
Class: Genetic Information Processing > Folding, sorting and degradation
